Beta-alanine biosynthesis in Paramecium tetraurelia

Class: Amino-acid biosynthesis. Proteins placed by automatic annotation (unreviewed entries).

Other members. Genes: GSPATT00007208001 (A0CDX9)
